Organism: Lederbergia galactosidilytica. Proteins placed by automatic annotation (unreviewed entries).

Member: mannonate dehydratase (EC 4.2.1.8). Genes: uxuA (ABB05_22035, A0A177ZH24)
  D-mannonate = 2-dehydro-3-deoxy-D-gluconate + H2O [RHEA:20097]
Member: glucuronate isomerase (EC 5.3.1.12). Genes: uxaC (ABB05_14900, A0A177ZLM9)
  aldehydo-D-galacturonate = keto-D-tagaturonate [RHEA:27702]
  D-glucuronate = D-fructuronate [RHEA:13049]

Pathway: pentose and glucuronate interconversion (carbohydrate metabolism) in Lederbergia galactosidilytica.
